# Klebsiella sp. PL-2018

Carbohydrate-active enzymes of this genome, by CAZy family (locus or protein name [GenBank protein]).
Taxonomy ID: 2851540
Lineage: cellular organisms; Bacteria; Pseudomonadati; Pseudomonadota; Gammaproteobacteria; Enterobacterales; Enterobacteriaceae; Klebsiella; unclassified Klebsiella
Glycoside Hydrolases (GH) in 91 proteins; GlycosylTransferases (GT) in 47 proteins; Polysaccharide Lyases (PL) in 7 proteins; Carbohydrate Esterases (CE) in 6 proteins; Auxiliary Activitys (AA) in 1 proteins; Carbohydrate-Binding Modules (CBM) in 18 proteins

GH1
  MKleb_1334 [QXC96834.1]
  MKleb_4181 [QXC99681.1]
  MKleb_1674 [QXC97174.1]
  MKleb_3950 [QXC99450.1]
  MKleb_4164 [QXC99664.1]
  MKleb_3628 [QXC99128.1]
  MKleb_4505 [QXD00006.1]
  MKleb_4370 [QXC99870.1]
  MKleb_2337 [QXC97837.1]
GH2
  MKleb_2445 [QXC97945.1]
  MKleb_4729 [QXD00230.1]
GH3
  MKleb_3620 [QXC99120.1]
  MKleb_2027 [QXC97527.1]
  MKleb_3065 [QXC98565.1]
  MKleb_3201 [QXC98701.1]
GH4
  MKleb_3094 [QXC98594.1]
  MKleb_5369 [QXD00870.1]
  MKleb_5290 [QXD00791.1]
  MKleb_0539 [QXC96039.1]
  MKleb_3383 [QXC98883.1]
  MKleb_3456 [QXC98956.1]
GH5+CBM35
  MKleb_4182 [QXC99682.1]
GH8
  MKleb_5146 [QXD00647.1]
  MKleb_5157 [QXD00658.1]
GH13
  MKleb_2280 [QXC97780.1]
  MKleb_2286 [QXC97786.1]
  MKleb_0541 [QXC96041.1]
  MKleb_2677 [QXC98177.1]
  MKleb_5201 [QXD00702.1]
  MKleb_1878 [QXC97378.1]
GH18
  MKleb_5635 [QXD01136.1]
  MKleb_3129 [QXC98629.1]
  MKleb_5631 [QXD01132.1]
GH18+CBM5
  MKleb_0786 [QXC96286.1]
  MKleb_1425 [QXC96925.1]
GH19
  MKleb_2223 [QXC97723.1]
GH19+CBM73
  MKleb_0984 [QXC96484.1]
GH23
  MKleb_2023 [QXC97523.1]
  MKleb_5733 (fragment) [QXD01234.1]
  MKleb_5798 (fragment) [QXD01299.1]
  MKleb_4014 [QXC99514.1]
  MKleb_4570 [QXD00071.1]
  MKleb_0357 [QXC95857.1]
  MKleb_0756 [QXC96256.1]
GH23+CBM50+CBM50
  MKleb_1006 [QXC96506.1]
GH24
  MKleb_1902 [QXC97402.1]
  MKleb_5133 [QXD00634.1]
GH28
  MKleb_1307 [QXC96807.1]
  MKleb_3954 [QXC99454.1]
GH31
  MKleb_5300 [QXD00801.1]
  MKleb_1679 [QXC97179.1]
GH32
  MKleb_0119 [QXC95619.1]
  MKleb_4383 [QXC99883.1]
  MKleb_1337 [QXC96837.1]
GH36
  MKleb_4791 [QXD00292.1]
  MKleb_0098 [QXC95598.1]
GH37
  MKleb_2024 [QXC97524.1]
  MKleb_5131 [QXD00632.1]
GH39
  MKleb_3531 [QXC99031.1]
GH42
  MKleb_1241 [QXC96741.1]
  MKleb_0503 [QXC96003.1]
GH43
  MKleb_0891 [QXC96391.1]
GH43+CBM91
  MKleb_4747 [QXD00248.1]
GH53
  MKleb_1240 [QXC96740.1]
GH63
  MKleb_4734 [QXD00235.1]
GH73
  MKleb_2230 [QXC97730.1]
GH77
  MKleb_5027 [QXD00528.1]
GH78
  MKleb_2780 [QXC98280.1]
GH88
  MKleb_3404 [QXC98904.1]
GH91
  MKleb_0120 [QXC95620.1]
GH102
  MKleb_4302 [QXC99802.1]
GH103
  MKleb_4148 [QXC99648.1]
GH105
  MKleb_3957 [QXC99457.1]
  MKleb_1922 [QXC97422.1]
GH108
  MKleb_0784 [QXC96284.1]
  MKleb_2951 [QXC98451.1]
GH127
  MKleb_5215 [QXD00716.1]
GH186
  MKleb_3244 [QXC98744.1]
  MKleb_2843 [QXC98343.1]
GHnc
  MKleb_5200 [QXD00701.1]
  MKleb_4622 (fragment) [QXD00123.1]
  MKleb_5470 (fragment) [QXD00971.1]
  MKleb_5666 [QXD01167.1]
  MKleb_3037 [QXC98537.1]
  MKleb_3210 [QXC98710.1]
GT2
  MKleb_3537 (fragment) [QXC99037.1]
  MKleb_1037 (fragment) [QXC96537.1]
  MKleb_5251 [QXD00752.1]
  MKleb_3533 [QXC99033.1]
  MKleb_5161 [QXD00662.1]
  MKleb_3243 [QXC98743.1]
  MKleb_5148 [QXD00649.1]
  MKleb_3536 [QXC99036.1]
  MKleb_5238 [QXD00739.1]
  MKleb_1864 [QXC97364.1]
  MKleb_5087 [QXD00588.1]
  MKleb_3518 [QXC99018.1]
  MKleb_5253 [QXD00754.1]
  MKleb_3516 [QXC99016.1]
GT4
  MKleb_1035 (fragment) [QXC96535.1]
  MKleb_5249 [QXD00750.1]
  MKleb_5250 [QXD00751.1]
  MKleb_3517 [QXC99017.1]
  MKleb_1034 [QXC96534.1]
  MKleb_3538 [QXC99038.1]
GT5
  MKleb_5035 [QXD00536.1]
GT9
  MKleb_5246 [QXD00747.1]
  MKleb_5243 [QXD00744.1]
  MKleb_5248 [QXD00749.1]
  MKleb_3139 [QXC98639.1]
  MKleb_5242 [QXD00743.1]
GT19
  MKleb_0980 [QXC96480.1]
GT20
  MKleb_1919 [QXC97419.1]
GT26
  MKleb_0206 [QXC95706.1]
GT28
  MKleb_0871 [QXC96371.1]
GT30
  MKleb_5252 [QXD00753.1]
GT35
  MKleb_5028 [QXD00529.1]
  MKleb_5034 [QXD00535.1]
GT51
  MKleb_4850 (fragment) [QXD00351.1]
  MKleb_3981 [QXC99481.1]
  MKleb_5020 [QXD00521.1]
  MKleb_0947 [QXC96447.1]
GT56
  MKleb_0204 [QXC95704.1]
GT73
  MKleb_5244 [QXD00745.1]
GT83
  MKleb_5084 [QXD00585.1]
GT111+GT8
  MKleb_3520 [QXC99020.1]
GT119
  MKleb_0870 [QXC96370.1]
  MKleb_1483 [QXC96983.1]
GT120
  MKleb_0205 [QXC95705.1]
GT121
  MKleb_5245 [QXD00746.1]
GTnc
  MKleb_3530 [QXC99030.1]
PL2
  MKleb_3311 [QXC98811.1]
PL9
  MKleb_0029 [QXC95529.1]
PL17
  MKleb_1995 [QXC97495.1]
PL22
  MKleb_4388 [QXC99888.1]
  MKleb_4381 [QXC99881.1]
PL38
  MKleb_1996 [QXC97496.1]
  MKleb_2001 [QXC97501.1]
CE4
  MKleb_3323 [QXC98823.1]
CE8
  MKleb_1613 [QXC97113.1]
  MKleb_2815 [QXC98315.1]
CE9
  MKleb_4788 [QXD00289.1]
  MKleb_1509 [QXC97009.1]
CE11
  MKleb_0877 [QXC96377.1]
AA10+CBM73
  MKleb_0546 [QXC96046.1]
CBM34+GH13
  MKleb_1151 [QXC96651.1]
CBM41+CBM48+GH13
  MKleb_0943 [QXC96443.1]
CBM48+GH13
  MKleb_5038 [QXD00539.1]
  MKleb_5037 [QXD00538.1]
  MKleb_2678 [QXC98178.1]
  MKleb_2676 [QXC98176.1]
CBM50
  MKleb_4484 [QXC99984.1]
  MKleb_4241 [QXC99741.1]
  MKleb_2612 [QXC98112.1]
  MKleb_1940 [QXC97440.1]